Pathway: Glyoxylate and dicarboxylate metabolism - Dyadobacter chenhuakuii
KEGG pathway dyc00630
Organism: Dyadobacter chenhuakuii (Prokaryotes > Bacteria > Bacteroidota > Dyadobacter)
Derived from the reference map by orthology, which does not show that the pathway is active here.
Class: Metabolism > Carbohydrate metabolism

[Glyoxylate cycle (module M00012, partly present)]
1. Acetyl-CoA + Oxaloacetate <=> Citrate. Citrate + CoA <=> Acetyl-CoA + H2O + Oxaloacetate (R00351, EC 2.3.3.1). Catalysed by citrate synthase: NFI80_05825.
2. Citrate <=> cis-Aconitate. Citrate <=> cis-Aconitate + H2O (R01325, EC 4.2.1.3). Catalysed by aconitate hydratase: NFI80_04880; aconitate hydratase 2 / 2-methylisocitrate dehydratase: NFI80_04875.
3. cis-Aconitate <=> Isocitrate. Isocitrate <=> cis-Aconitate + H2O (R01900, EC 4.2.1.3). Catalysed by aconitate hydratase: NFI80_04880; aconitate hydratase 2 / 2-methylisocitrate dehydratase: NFI80_04875.
4. Isocitrate => Glyoxylate. Reaction R00479. No gene is listed for this step.
5. Acetyl-CoA + Glyoxylate => (S)-Malate. Reaction R00472 or R00473 then R10612. No gene is listed for this step.
6. (S)-Malate <=> Oxaloacetate. (S)-Malate + NAD+ <=> Oxaloacetate + NADH + H+ (R00342, EC 1.1.1.37). Catalysed by malate dehydrogenase: mdh (NFI80_14865).

[Propanoyl-CoA metabolism, propanoyl-CoA => succinyl-CoA (module M00741, partly present)]
1. Propanoyl-CoA => (S)-Methylmalonyl-CoA. ATP + Propanoyl-CoA + HCO3- <=> ADP + Orthophosphate + (S)-Methylmalonyl-CoA (R01859, EC 6.4.1.3). Catalysed by propionyl-CoA carboxylase beta subunit: NFI80_22605.
2. (S)-Methylmalonyl-CoA => (R)-Methylmalonyl-CoA. (R)-Methylmalonyl-CoA <=> (S)-Methylmalonyl-CoA (R02765, EC 5.1.99.1). Catalysed by methylmalonyl-CoA/ethylmalonyl-CoA epimerase: mce (NFI80_21480).
3. (R)-Methylmalonyl-CoA <=> Succinyl-CoA (R00833, EC 5.4.99.2). Catalysed by methylmalonyl-CoA mutase: scpA (NFI80_25130).

[Further reactions]
* Acetyl-CoA => Acetoacetyl-CoA. 2 Acetyl-CoA <=> CoA + Acetoacetyl-CoA (R00238, EC 2.3.1.9). Catalysed by acetyl-CoA C-acetyltransferase: NFI80_03265.
* (2S)-Ethylmalonyl-CoA <=> (2R)-Ethylmalonyl-CoA (R09979, EC 5.1.99.1). Catalysed by methylmalonyl-CoA/ethylmalonyl-CoA epimerase: mce.
* Hydrogen peroxide => Oxygen. 2 Hydrogen peroxide <=> Oxygen + 2 H2O (R00009, EC 1.11.1.6). Catalysed by catalase: NFI80_02245, NFI80_25190.
* Glycine => L-Serine. 5,10-Methylenetetrahydrofolate + Glycine + H2O <=> Tetrahydrofolate + L-Serine (R00945, EC 2.1.2.1). Catalysed by glycine hydroxymethyltransferase: NFI80_18475.
* Hydroxypyruvate => D-Glycerate. D-Glycerate + NAD+ <=> Hydroxypyruvate + NADH + H+ (R01388, EC 1.1.1.29). Catalysed by glycerate dehydrogenase: NFI80_15960.
* Glycine => Ammonia. Glycine + Tetrahydrofolate + NAD+ <=> 5,10-Methylenetetrahydrofolate + Ammonia + CO2 + NADH + H+ (R01221, EC 1.4.1.27). Catalysed by glycine cleavage system P protein (glycine dehydrogenase): gcvP (NFI80_17065); dihydrolipoyl dehydrogenase: lpdA (NFI80_17550); glycine cleavage system T protein (aminomethyltransferase): gcvT (NFI80_14440); glycine cleavage system H protein: gcvH (NFI80_14830).
* Glycolate <=> Glyoxylate. Glycolate + NAD+ <=> Glyoxylate + NADH + H+ (R00717, EC 1.1.1.29). Catalysed by glycerate dehydrogenase: NFI80_15960.
* L-Glutamate => L-Glutamine. ATP + L-Glutamate + Ammonia <=> ADP + Orthophosphate + L-Glutamine (R00253, EC 6.3.1.2). Catalysed by glutamine synthetase: NFI80_05310, NFI80_05320, NFI80_13850.
* Hydroxypyruvate <=> 2-Hydroxy-3-oxopropanoate (R01394, EC 5.3.1.22). Catalysed by hydroxypyruvate isomerase: NFI80_06455, NFI80_06460, NFI80_22170.
* D-Glycerate => 2-Phospho-D-glycerate. D-Glycerate + ATP <=> 2-Phospho-D-glycerate + ADP (R08572, EC 2.7.1.165). Catalysed by glycerate 2-kinase: NFI80_12115.
* Acetate => Acetyl-CoA. ATP + Acetate + CoA <=> AMP + Diphosphate + Acetyl-CoA (R00235, EC 6.2.1.1). Catalysed by acetyl-CoA synthetase: acs (NFI80_12290).
* 4-Hydroxy-2-oxoglutarate <=> Pyruvate + Glyoxylate (R00470, EC 4.1.3.42). Catalysed by 2-dehydro-3-deoxyphosphogluconate aldolase / (4S)-4-hydroxy-2-oxoglutarate aldolase: NFI80_02120, NFI80_16830.
* N-Formylderivatives => Formate. 10-Formyltetrahydrofolate + H2O <=> Formate + Tetrahydrofolate (R00944, EC 3.5.1.10). Catalysed by formyltetrahydrofolate deformylase: purU (NFI80_19110).

[Modules complete in this genome]
* Glycine cleavage system (M00621)
